EMBL GEMs Acinetobacter beijerinckii CIP 110307: Pyruvate metabolism
Organism: Acinetobacter beijerinckii CIP 110307
9 reactions and 10 genes.
The model file names no subsystems; reactions are grouped by the subsystem or pathway that their identifiers have in BiGG, VMH, KEGG or MetaCyc, so a group may be only a fragment of its pathway.

1. Acetate kinase (ACKr), EC 2.7.2.15
   Acetate + ATP <-> Acetyl phosphate + ADP  (cytosol)
   Genes: F933_RS06450 [WP_005059619_1] or WP_005062315.1

2. Phosphotransacetylase (PTAr), EC 2.3.1.8
   Acetyl-CoA + Phosphate <-> Acetyl phosphate + Coenzyme A  (cytosol)
   Genes: pta [WP_005059621_1]

3. Acetyl-CoA synthetase (ACS), EC 6.2.1.1
   Acetate + ATP + Coenzyme A -> Acetyl-CoA + AMP + Diphosphate  (cytosol)
   Genes: acs [WP_005060142_1]

4. Succinyl-CoA:acetate CoA transferase (SUCOAACTr), EC 2.8.3.18
   Acetate + Succinyl-CoA <-> Acetyl-CoA + Succinate  (cytosol)
   Genes: F933_RS07665 [WP_005060017_1]

5. Aldose reductase (acetol) (ALR3)
   Acetol + H+ + Nicotinamide adenine dinucleotide phosphate - reduced -> (S)-Propane-1,2-diol + Nicotinamide adenine dinucleotide phosphate  (cytosol)

6. (S)-Malate:(acceptor) oxidoreductase (DMALRED), EC 1.1.5.4
   Flavin adenine dinucleotide oxidized + L-Malate -> Flavin adenine dinucleotide reduced + Oxaloacetate  (cytosol)
   Genes: mqo [WP_005057699_1]

7. D-Lactaldehyde NAD+ oxidoreductase (glutathione-formylating) (LALDO)
   Reduced glutathione + D-Lactaldehyde + Nicotinamide adenine dinucleotide <-> H+ + (R)-S-Lactoylglutathione + Nicotinamide adenine dinucleotide - reduced  (cytosol)
   Genes: F933_RS05040 [WP_005059012_1]

8. Alcohol dehydrogenase  reverse rxn  acetaldehyde   ethanol (ALCD2ir), EC 1.1.1.71
   Acetaldehyde + H+ + Nicotinamide adenine dinucleotide - reduced -> Ethanol + Nicotinamide adenine dinucleotide  (cytosol)
   Genes: F933_RS12980 [WP_005055684_1]

9. Alcohol dehydrogenase (ethanol) (ALCD2x), EC 1.1.1.71
   Ethanol + Nicotinamide adenine dinucleotide <-> Acetaldehyde + H+ + Nicotinamide adenine dinucleotide - reduced  (cytosol)
   Genes: F933_RS12980 [WP_005055684_1] or mdh [WP_005057374_1] or F933_RS05040 [WP_005059012_1] or F933_RS13245 [WP_005061975_1]

Genes: F933_RS06450, WP_005062315.1, acs, F933_RS12980, mdh, F933_RS05040, F933_RS13245, mqo, pta, F933_RS07665